photosynthesis light reactions

Organism: Manihot esculenta
Source: CassavaCyc enzyme list, placed on PMN pathways by enzyme name (computationally predicted pathway/genome database)

Identifier: PWY-101
Pathway class: Electron Transfer Chains; Photosynthesis
Part of: oxygenic photosynthesis
Expected taxonomic range: Cyanobacteriota; Dictyochophyceae; Glaucocystophyceae; Chlorarachniophyceae; Raphidophyceae; Eustigmatophyceae; Dinophyceae; Chromerida; Bacillariophyta; Cryptophyta; Haptophyceae; Xanthophyceae; Chlorophyta; Euglenozoa; Rhodophyta; Phaeophyceae; Chrysophyceae; Bacteria; Viridiplantae
Evidence in the reference record: experimental

Summary (from the reference record of this pathway):
Photosynthesis is composed of two processes, the light reactions and the dark reactions. The light reactions take place in the two photosystems - photosystem I and photosystem II, where light energy is harvested and is used to power the transfer of electrons from water, via a series of electron donors and acceptors, to the final acceptor NADP+, which is reduced to NADPH. The NADPH generated by the light reactions is used for sugar synthesis in the dark reactions. The light reactions also generate a proton motive force across the thylakoid membrane, and the proton gradient is used to synthesize ATP. There are two general chemical reactions involved in the light reactions: water oxidation in photosystem II, and NADP reduction in photosystem I. Both of the photosystems are large multiprotein complexes contained within the thylakoid membranes of all types of plants, algae and cyanobacteria, and both photosystems capture the light by means of large antennae systems, consisting of chlorophylls and carotenoids. Photosystem II (PSII) utilizes solar energy for splitting water molecules, and transfers the electrons obtained from the water molecule via an electron transfer chain that ends with a plastoquinone. The excitation of the photosystem II reaction center (RC) via light absorption by chlorophylls in the antenna drives the transfer of a very high potential electron from the cluster of four chlorophylls bound to the D1- and D2-proteins (known as P680) to a pheophytin acceptor, resulting in a P680* radical. The radical transfers the electron to a firmly bound a plastoquinone (PQ) called QA, which transfers it to a second, not firmly bound PQ, called QB. When QB is fully reduced and protonated to PLASTOQUINOL-1 (PQH2) form, it diffuses from the QB-binding site into the lipid matrix of the membrane (for more information see photosystem II). The path between the two photosystems is not direct. The QB plastoquinone first transfers the electrons to a third complex, the plastoquinol--plastocyanin reductase (better known as the cytochrome b6f complex monomer), where the electrons are transferred to the protein plastocyanin. Finally plastocyanin travels to photosystem I, and delivers the electrons to one of its components, P700, which is located on the inside of the thylakoids (the lumen). photosystem I (PS I) catalyzes the light driven electron transfer from plastocyanin to a ferredoxin, which is on the stromal side of the membrane. As in photosystem II, photosystem I performs both light capturing and electron transfer. The light capturing is performed by the large antenna system that consists of 90 antenna chlorophylls and 22 carotenoids. The electron transport chain consists of six chlorophylls, two phylloquinones and three [4Fe-4S] iron-sulfur clusters. The electron transfer chain of PS I starts with P700, a heterodimer of a chlorophyll a and a chlorophyll a' (the C13 epimer of chlorophyll a). As in photosystem II, a high energy electron is removed from P700 after excitation by light, and that electron is transferred through the system. The role of the electron delivered from photosystem II by plastocyanin is to re-reduce P700. From P700 the electron is transferred stepwise to A (a chlorophyll a molecule), A0 (another chlorophyll a molecule), A1 (a phylloquinone molecule) and then through three 4Fe4S clusters, named FX, FA and FB. From the terminal 4Fe4S cluster, FB, the electron is transferred to the 2Fe2S cluster of a ferredoxin, which leaves photosystem I and transfers the electron to the ferredoxin-NADP oxidoreductase (EC 1.18.1.2), where NADP+ is finally reduced to NADPH. Under conditions of iron limitation, a flavodoxin may replace the ferredoxin [PMID 15977059]. Cyanobacterial PS I can exist in both trimeric and monomeric forms. The trimeric form has been shown to be the prominent oligomeric state at low light intensity. The monomeric unit of PSI from Synechococcus elongatus consists of 12 protein subunits, to which 127 cofactors are non-covalently bound. Some components of photosystem I and photosystem II in plants are different from those in photosynthetic microbes.

Reactions in order:
1. hν [cytosol] + 2 plastoquinone + 4 H+ [out] + 2 H2O [in] => 2 plastoquinol + 4 H+ [in] + dioxygen [in] (EC 1.10.3.9; PSII-RXN)
   enzyme: photosystem II, encoded by Manes.02G174300, Manes.15G159000, Manes.05G104400, Manes.08G109600, Manes.05G127800, Manes.11G131901, Manes.03G038500, Manes.16G068300, Manes.16G084500, Manes.16G097300, Manes.09G000200, Manes.01G118400
2. a plastoquinol + 2 oxidized plastocyanin [in] + 2 H+ [out] => a plastoquinone + 4 H+ [in] + 2 reduced plastocyanin [in] (EC 7.1.1.6; PLASTOQUINOL--PLASTOCYANIN-REDUCTASE-RXN)
   enzyme: plastoquinol-plastocyanin reductase, encoded by Manes.15G190551, Manes.13G077148, Manes.01G092000, Manes.14G016000
3. hν [cytosol] + a reduced plastocyanin [in] + an oxidized ferredoxin [iron-sulfur] cluster [out] => an oxidized plastocyanin [in] + a reduced ferredoxin [iron-sulfur] cluster [out] (EC 1.97.1.12; RXN-15479)
   enzyme: photosystem I, encoded by Manes.05G015700, Manes.11G164551, Manes.16G056000, Manes.12G055600, Manes.12G156000, Manes.01G006400, Manes.04G000900, Manes.06G061100, Manes.01G239100, Manes.04G129900, Manes.14G134800, Manes.06G109550
4. NADP+ [out] + H+ [out] + 2 reduced ferredoxin [iron-sulfur] cluster [out] <=> 2 oxidized ferredoxin [iron-sulfur] cluster [out] + NADPH [out] (EC 1.18.1.2; 1.18.1.2-RXN)
   no enzyme is linked to this step in the database

Genes (28): Manes.02G174300, Manes.15G159000, Manes.05G104400, Manes.08G109600, Manes.05G127800, Manes.11G131901, Manes.03G038500, Manes.16G068300, Manes.16G084500, Manes.16G097300, Manes.09G000200, Manes.01G118400, Manes.15G190551, Manes.13G077148, Manes.01G092000, Manes.14G016000, Manes.05G015700, Manes.11G164551, Manes.16G056000, Manes.12G055600, Manes.12G156000, Manes.01G006400, Manes.04G000900, Manes.06G061100, Manes.01G239100, Manes.04G129900, Manes.14G134800, Manes.06G109550
